Organism: Kribbella solani. Proteins placed by automatic annotation (unreviewed entries).

Sub-pathway: L-glutamate 5-semialdehyde from L-glutamate
Step 1 of 2: glutamate 5-kinase (EC 2.7.2.11). Genes: proB (HDA44_002974, A0A841DLU1)
  L-glutamate + ATP = L-glutamyl 5-phosphate + ADP [RHEA:14877]
Step 2 of 2: glutamate-5-semialdehyde dehydrogenase (EC 1.2.1.41). Genes: proA (HDA44_002972, A0A841DP09)
  L-glutamate 5-semialdehyde + phosphate + NADP(+) = L-glutamyl 5-phosphate + NADPH + H(+) [RHEA:19541]

Sub-pathway: L-proline from L-glutamate 5-semialdehyde
Step 1 of 1: pyrroline-5-carboxylate reductase (EC 1.5.1.2). Genes: proC (HDA44_005976, A0A841E0V2)
  L-proline + NADP(+) = (S)-1-pyrroline-5-carboxylate + NADPH + 2 H(+) [RHEA:14109]
  L-proline + NAD(+) = (S)-1-pyrroline-5-carboxylate + NADH + 2 H(+) [RHEA:14105]

Pathway: L-proline biosynthesis (amino-acid biosynthesis) in Kribbella solani.
